A KEGG organism pathway
Organism: Aliarcobacter faecis (Prokaryotes > Bacteria > Campylobacterota > Aliarcobacter)
Derived from the reference map by orthology, which does not show that the pathway is active here.

Reactions
- L-Aspartate => 4-Phospho-L-aspartate. ATP + L-Aspartate <=> ADP + 4-Phospho-L-aspartate (R00480, EC 2.7.2.4). Catalysed by aspartate kinase: lysC (AFAEC_1146).
- Sulfate => Adenylyl sulfate. ATP + Sulfate <=> Diphosphate + Adenylyl sulfate (R00529, EC 2.7.7.4). Catalysed by sulfate adenylyltransferase subunit 1: cysN (AFAEC_0021); sulfate adenylyltransferase subunit 2: cysD (AFAEC_0022).
- Pyruvate + L-Aspartate 4-semialdehyde => (2S,4S)-4-Hydroxy-2,3,4,5-tetrahydrodipicolinate. L-Aspartate 4-semialdehyde + Pyruvate <=> (2S,4S)-4-Hydroxy-2,3,4,5-tetrahydrodipicolinate + H2O (R10147, EC 4.3.3.7). Catalysed by 4-hydroxy-tetrahydrodipicolinate synthase: dapA (AFAEC_1435).
- (2S,4S)-4-Hydroxy-2,3,4,5-tetrahydrodipicolinate => 2,3,4,5-Tetrahydrodipicolinate. 2,3,4,5-Tetrahydrodipicolinate + NAD+ + H2O <=> (2S,4S)-4-Hydroxy-2,3,4,5-tetrahydrodipicolinate + NADH + H+ (R04198, EC 1.17.1.8). Catalysed by 4-hydroxy-tetrahydrodipicolinate reductase: dapB (AFAEC_0225).
- (2S,4S)-4-Hydroxy-2,3,4,5-tetrahydrodipicolinate => 2,3,4,5-Tetrahydrodipicolinate. 2,3,4,5-Tetrahydrodipicolinate + NADP+ + H2O <=> (2S,4S)-4-Hydroxy-2,3,4,5-tetrahydrodipicolinate + NADPH + H+ (R04199, EC 1.17.1.8). Catalysed by 4-hydroxy-tetrahydrodipicolinate reductase: dapB.

Other genes on the map
- asd (AFAEC_0493): aspartate-semialdehyde dehydrogenase [K00133; EC 1.2.1.11]

Name of this pathway: Monobactam biosynthesis - Aliarcobacter faecis
KEGG pathway afc00261
Class: Metabolism > Biosynthesis of other secondary metabolites

Monobactams are beta-lactam antibiotics containing a monocyclic beta-lactam nucleus, which is structurally different from penicillin and cephalosporin core structures with another fused ring. This diagram shows biosynthesis of nocardicin A, a naturally occurring monobactam, via the pentapeptide formed by condensation of L-4-hydroxyphenylglycine (L-pHPG), L-arginine and L-serine. Other naturally occurring monobactams are also shown but the biosynthetic pathway is not yet fully characterized. Sulfazecin and other 3-aminomonobactamic acid derivatives are derived from serine or threonine, and tabtoxinine-beta-lactam is a phytotoxin. Aztreonam, a synthetic monobactam originally isolated as SQ 26,180 from Chromobacterium violaceum, is the first clinically used monobactam.
